# Isolated Microphthalmia with Coloboma 5

Organism: Mus musculus
Source: Rat Genome Database disease ontology annotations
Evidence codes: ISO sequence orthology

Genes annotated directly (1):
- Shh (sonic hedgehog signaling molecule): ISO from CTD; ISO from OMIM; ISO from ClinVar PMID:10556296

Identifier: DOID:9004387
Synonyms: MCOPCB5
Parent terms: is a Isolated Microphthalmia with Coloboma
